# Styrene degradation - Rhodococcus ruber
KEGG pathway rrz00643
Organism: Rhodococcus ruber (Prokaryotes > Bacteria > Actinomycetota > Rhodococcus)
Derived from the reference map by orthology, which does not show that the pathway is active here.
Class: Metabolism > Xenobiotics biodegradation and metabolism

## Reactions
Homogentisate => 4-Maleylacetoacetate. Homogentisate + Oxygen <=> 4-Maleylacetoacetate (R02519, EC 1.13.11.5). Catalysed by homogentisate 1,2-dioxygenase: CS378_13395.
4-Fumarylacetoacetate => Fumarate + Acetoacetate. Acetoacetate + Fumarate <=> 4-Fumarylacetoacetate + H2O (R01364, EC 3.7.1.2). Catalysed by fumarylacetoacetase: fahA (CS378_13385).
Acrylamide => Acrylic acid. Acrylic acid + Ammonia <=> Acrylamide + H2O (R05551, EC 3.5.1.4). Catalysed by amidase: CS378_05645, CS378_06090, amiE (CS378_14095), CS378_18250.
2-Hydroxy-6-oxoocta-2,4,7-trienoate => Acrylic acid + 2-Hydroxy-2,4-pentadienoate. 2-Hydroxy-6-oxoocta-2,4,7-trienoate + H2O <=> 2-Hydroxy-2,4-pentadienoate + Acrylic acid (R05362, EC 3.7.1.9). Catalysed by 2-hydroxymuconate-semialdehyde hydrolase: CS378_10945, CS378_24170.
Phenylacetaldehyde => Phenylacetic acid. Phenylacetaldehyde + NAD+ + H2O <=> Phenylacetic acid + NADH + H+ (R02536, EC 1.2.1.39). Catalysed by phenylacetaldehyde dehydrogenase: CS378_07900.
2-Phenylacetamide => Phenylacetic acid. 2-Phenylacetamide + H2O <=> Phenylacetic acid + Ammonia (R02540, EC 3.5.1.4). Catalysed by amidase: CS378_05645, CS378_06090, amiE, CS378_18250.
